Ligand: IL24
Organism: Canis lupus familiaris

Receptors in cell-cell communication lists:
- IL10RB: listed by ConnectomeDB2025; inferred from the human pair; PMID 20061404
- IL20RA: listed by ConnectomeDB2025; inferred from the human pair; PMID 11564763, 11706020, 12351624, 20061404
- IL20RB: listed by ConnectomeDB2025; inferred from the human pair; PMID 11564763, 11706020, 12351624, 20061404
- IL22RA1: listed by ConnectomeDB2025; inferred from the human pair; PMID 11564763, 11706020, 12351624